Homologous recombination - Mangrovimonas cancribranchiae
KEGG pathway mcaa03440
Organism: Mangrovimonas cancribranchiae (Prokaryotes > Bacteria > Bacteroidota > Mangrovimonas)
Genes are placed on KEGG's reference pathway by orthology. The organism may not use every step.
Only part of this genome's gene assignments is listed here.
Class: Genetic Information Processing > Replication and repair

Homologous recombination (HR) is essential for the accurate repair of DNA double-strand breaks (DSBs), potentially lethal lesions. HR takes place in the late S-G2 phase of the cell cycle and involves the generation of a single-stranded region of DNA, followed by strand invasion, formation of a Holliday junction, DNA synthesis using the intact strand as a template, branch migration and resolution. It is investigated that RecA/Rad51 family proteins play a central role. The breast cancer susceptibility protein Brca2 and the RecQ helicase BLM (Bloom syndrome mutated) are tumor suppressors that maintain genome integrity, at least in part, through HR.

## Genes
* ruvC (R3L15_00995): crossover junction endodeoxyribonuclease RuvC [K01159; EC 3.1.21.10]
* dnaB (R3L15_07635): replicative DNA helicase [K02314; EC 5.6.2.3]
* dnaG (R3L15_10655): DNA primase [K02316; EC 2.7.7.101]
* polA (R3L15_11735): DNA polymerase I [K02335; EC 2.7.7.7]
* dnaE (R3L15_00910): DNA polymerase III subunit alpha [K02337; EC 2.7.7.7]
* dnaN (R3L15_04715): DNA polymerase III subunit beta [K02338; EC 2.7.7.7]
* holA (R3L15_05080): DNA polymerase III subunit delta [K02340; EC 2.7.7.7]
* R3L15_04925: 3'-5' exonuclease [K02342; EC 2.7.7.7]
* ssb (R3L15_00520): single-strand DNA-binding protein [K03111]
* ssb (R3L15_12255): single-strand DNA-binding protein [K03111]
* ruvB (R3L15_11610): holliday junction DNA helicase RuvB [K03551; EC 5.6.2.4]
* recA (R3L15_13035): recombination protein RecA [K03553]
* recO (R3L15_14170): DNA repair protein RecO (recombination protein O) [K03584]
* recN (R3L15_07375): DNA repair protein RecN (Recombination protein N) [K03631]
* recG (R3L15_05025): ATP-dependent DNA helicase RecG [K03655; EC 5.6.2.4]
* priA (R3L15_04150): primosomal protein N' (replication factor Y) (superfamily II helicase) [K04066; EC 5.6.2.4]
* recJ (R3L15_13730): single-stranded-DNA-specific exonuclease [K07462; EC 3.1.-.-]
